UDP-alpha-D-glucuronate biosynthesis in Neoroseomonas marina

Class: Nucleotide-sugar biosynthesis. Proteins placed by automatic annotation (unreviewed entries).

Sub-pathway: UDP-alpha-D-glucuronate from UDP-alpha-D-glucose
Step 1 of 1: UDP-glucose 6-dehydrogenase (EC 1.1.1.22). Genes: GWK16_03475 (A0A848EAL5)
  UDP-alpha-D-glucose + 2 NAD(+) + H2O = UDP-alpha-D-glucuronate + 2 NADH + 3 H(+) [RHEA:23596]
